Thiamine diphosphate biosynthesis in Streptomyces himalayensis subsp. aureolus

Class: Cofactor biosynthesis. Proteins placed by automatic annotation (unreviewed entries).

Sub-pathway: 4-amino-2-methyl-5-diphosphomethylpyrimidine from 5-amino-1-(5-phospho-D-ribosyl)imidazole
Step 2 of 3: hydroxymethylpyrimidine kinase (EC 2.7.1.49); phosphooxymethylpyrimidine kinase (EC 2.7.4.7). Genes: thiD (H1V43_27405, A0A7W2D5K3)
  4-amino-5-hydroxymethyl-2-methylpyrimidine + ATP = 4-amino-2-methyl-5-(phosphooxymethyl)pyrimidine + ADP + H(+) [RHEA:23096]
  4-amino-2-methyl-5-(phosphooxymethyl)pyrimidine + ATP = 4-amino-2-methyl-5-(diphosphooxymethyl)pyrimidine + ADP [RHEA:19893]

Sub-pathway: thiamine phosphate from 4-amino-2-methyl-5-diphosphomethylpyrimidine and 4-methyl-5-(2-phosphoethyl)-thiazole
Step 1 of 1: thiamine phosphate synthase (EC 2.5.1.3). Genes: thiE (H1V43_01870, A0A7W2HE12)
  4-methyl-5-(2-phosphooxyethyl)-thiazole + 4-amino-2-methyl-5-(diphosphooxymethyl)pyrimidine + H(+) = thiamine phosphate + diphosphate [RHEA:22328]
  2-(2-carboxy-4-methylthiazol-5-yl)ethyl phosphate + 4-amino-2-methyl-5-(diphosphooxymethyl)pyrimidine + 2 H(+) = thiamine phosphate + CO2 + diphosphate [RHEA:47848]
  2-[(2R,5Z)-2-carboxy-4-methylthiazol-5(2H)-ylidene]ethyl phosphate + 4-amino-2-methyl-5-(diphosphooxymethyl)pyrimidine + 2 H(+) = thiamine phosphate + CO2 + diphosphate [RHEA:47844]

Sub-pathway: thiamine diphosphate from thiamine phosphate
Step 1 of 1: thiamine-phosphate kinase (EC 2.7.4.16). Genes: thiL (H1V43_27410, A0A7W2D5U7)
  thiamine phosphate + ATP = thiamine diphosphate + ADP [RHEA:15913]

Not placed at a step:
Member: glycine oxidase (EC 1.4.3.19). Genes: thiO (H1V43_01890, A0A7W2CW14)
  glycine + O2 + H2O = glyoxylate + H2O2 + NH4(+) [RHEA:11532]
Member: phosphomethylpyrimidine synthase (EC 4.1.99.17). Genes: thiC (H1V43_16510, A0A7W2HGH2)
  5-amino-1-(5-phospho-beta-D-ribosyl)imidazole + S-adenosyl-L-methionine = 4-amino-2-methyl-5-(phosphooxymethyl)pyrimidine + CO + 5'-deoxyadenosine + formate + L-methionine + 3 H(+) [RHEA:24840]
Member: thiazole synthase (EC 2.8.1.10). Genes: thiG (H1V43_01900, A0A7W2CW25)
  [ThiS sulfur-carrier protein]-C-terminal-Gly-aminoethanethioate + 2-iminoacetate + 1-deoxy-D-xylulose 5-phosphate = [ThiS sulfur-carrier protein]-C-terminal Gly-Gly + 2-[(2R,5Z)-2-carboxy-4-methylthiazol-5(2H)-ylidene]ethyl phosphate + 2 H2O + H(+) [RHEA:26297]
